# Cobalamin transport and metabolism - Buceros rhinoceros silvestris (rhinoceros hornbill)
KEGG pathway brhi04980
Organism: Buceros rhinoceros silvestris (rhinoceros hornbill) (Eukaryotes > Animals > Birds > other Telluraves)
Genes are placed on KEGG's reference pathway by orthology. The organism may not use every step.
Class: Organismal Systems > Digestive system

Interactions and regulation (reference wiring, genes placed by orthology)
- MMAB activates Cob(II)alamin by binding.
- Cobamide coenzyme activates MMUT.
- Hydroxocobalamin/Cyanocobalamin/Methylcobalamin activates MMACHC by binding.
- Cob(II)alamin binds MMADHC.
- Cob(II)alamin activates MMADHC by binding.
- MMADHC changes state to Cob(II)alamin.
- [Methionine synthase]-cob(II)alamin activates MTRR by binding.

Genes
- LMBRD1 (104501483): probable lysosomal cobalamin transporter [K14617]
- ABCD4 (104488161): ATP-binding cassette sub-family D member 4 [K05678; EC 7.6.2.8]
- MMACHC (104491911): methylmalonic aciduria and homocystinuria type C protein [K14618; EC 1.16.1.6, 2.5.1.151]
- MMADHC (104495508): methylmalonic aciduria and homocystinuria type D protein, mitochondrial [K26006]
- MMAB (104500154): cob(I)yrinic acid a,c-diamide adenosyltransferase, mitochondrial [K00798; EC 2.5.1.17]
- MMUT (104496522): methylmalonyl-CoA mutase, mitochondrial [K01847; EC 5.4.99.2]
- MTRR (104499171): methionine synthase reductase isoform X1 [K00597; EC 1.16.1.8]
- MTR (104498871): methionine synthase [K00548; EC 2.1.1.13]
- ZNF143 (104497487): zinc finger protein 143 [K20828]
- ZNF76 (104498300): zinc finger protein 76 isoform X1 [K20828]
- 104501738: peroxiredoxin-1 [K13279; EC 1.11.1.24]
